Organism: Micrococcus flavus. Proteins placed by automatic annotation (unreviewed entries).

Sub-pathway: (R)-pantoate from 3-methyl-2-oxobutanoate
Step 1 of 2: 3-methyl-2-oxobutanoate hydroxymethyltransferase (EC 2.1.2.11). Genes: panB (BJ976_000846, A0A4Y8WVR0)
  (6R)-5,10-methylene-5,6,7,8-tetrahydrofolate + 3-methyl-2-oxobutanoate + H2O = 2-dehydropantoate + (6S)-5,6,7,8-tetrahydrofolate [RHEA:11824]

Sub-pathway: beta-alanine from L-aspartate
Step 1 of 1: aspartate 1-decarboxylase (EC 4.1.1.11). Genes: panD (BJ976_000190, A0A4Y8X1X6)
  L-aspartate + H(+) = beta-alanine + CO2 [RHEA:19497]

Sub-pathway: (R)-pantothenate from (R)-pantoate and beta-alanine
Step 1 of 1: pantoate--beta-alanine ligase (AMP-forming) (EC 6.3.2.1). Genes: panC (BJ976_002056, A0A4Y8WYP8)
  (R)-pantoate + beta-alanine + ATP = (R)-pantothenate + AMP + diphosphate + H(+) [RHEA:10912]

Pathway: (R)-pantothenate biosynthesis (cofactor biosynthesis) in Micrococcus flavus.
